Ubiquinone and other terpenoid-quinone biosynthesis - Enterococcus faecalis D32
KEGG pathway efd00130
Organism: Enterococcus faecalis D32 (Prokaryotes > Bacteria > Bacilli > Enterococcus)
Derived from the reference map by orthology, which does not show that the pathway is active here.
Class: Metabolism > Metabolism of cofactors and vitamins

Ubiquinone (UQ), also called coenzyme Q, and plastoquinone (PQ) are electron carriers in oxidative phosphorylation and photosynthesis, respectively. The quinoid nucleus of ubiquinone is derived from the shikimate pathway; 4-hydroxybenzoate is directly formed from chorismate in bacteria, while it can be formed from either chorismate or tyrosine in yeast. The following biosynthesis of terpenoid moiety involves reactions of prenylation, decarboxylation, and three hydroxylations alternating with three methylations. The order of these reactions are somewhat different between bacteria and yeast. Phylloquinone (vitamin K1), menaquinone (vitamin K2), and tocopherol (vitamin E) are fat-soluble vitamins. Phylloquinone is a compound present in all photosynthetic plants serving as a cofactor for photosystem I-mediated electron transport. Menaquinone is an obligatory component of the electron-transfer pathway in bacteria.

Menaquinone biosynthesis, chorismate (+ polyprenyl-PP) => menaquinol (module M00116, partly present):
1. Chorismate <=> Isochorismate (R01717, EC 5.4.4.2). Catalysed by menaquinone-specific isochorismate synthase: EFD32_0378.
2. Isochorismate => 2-Succinyl-5-enolpyruvyl-6-hydroxy-3-cyclohexene-1-carboxylate. Isochorismate + 2-Oxoglutarate <=> 2-Succinyl-5-enolpyruvyl-6-hydroxy-3-cyclohexene-1-carboxylate + CO2 (R08165, EC 2.2.1.9). Catalysed by 2-succinyl-5-enolpyruvyl-6-hydroxy-3-cyclohexene-1-carboxylate synthase: EFD32_0379.
3. 2-Succinyl-5-enolpyruvyl-6-hydroxy-3-cyclohexene-1-carboxylate => (1R,6R)-6-Hydroxy-2-succinylcyclohexa-2,4-diene-1-carboxylate. 2-Succinyl-5-enolpyruvyl-6-hydroxy-3-cyclohexene-1-carboxylate <=> (1R,6R)-6-Hydroxy-2-succinylcyclohexa-2,4-diene-1-carboxylate + Pyruvate (R08166, EC 4.2.99.20). Catalysed by 2-succinyl-6-hydroxy-2,4-cyclohexadiene-1-carboxylate synthase: EFD32_0380.
4. (1R,6R)-6-Hydroxy-2-succinylcyclohexa-2,4-diene-1-carboxylate => 2-Succinylbenzoate. 2-Succinylbenzoate + H2O <=> (1R,6R)-6-Hydroxy-2-succinylcyclohexa-2,4-diene-1-carboxylate (R04031, EC 4.2.1.113). Catalysed by o-succinylbenzoate synthase: EFD32_0381.
5. 2-Succinylbenzoate => 2-Succinylbenzoyl-CoA. ATP + 2-Succinylbenzoate + CoA <=> AMP + Diphosphate + 2-Succinylbenzoyl-CoA (R04030, EC 6.2.1.26). Catalysed by o-succinylbenzoate---CoA ligase: menE (EFD32_0377).
6. 2-Succinylbenzoyl-CoA <=> 1,4-Dihydroxy-2-naphthoyl-CoA. 2-Succinylbenzoyl-CoA <=> 1,4-Dihydroxy-2-naphthoyl-CoA + H2O (R07263, EC 4.1.3.36). Catalysed by naphthoate synthase: EFD32_0376.
7. 1,4-Dihydroxy-2-naphthoyl-CoA => 1,4-Dihydroxy-2-naphthoate. 1,4-Dihydroxy-2-naphthoyl-CoA + H2O <=> 1,4-Dihydroxy-2-naphthoate + CoA (R07262, EC 3.1.2.28). Catalysed by 1,4-dihydroxy-2-naphthoyl-CoA hydrolase: EFD32_0375.
8. 1,4-Dihydroxy-2-naphthoate + all-trans-Polyprenyl diphosphate => Demethylmenaquinol. all-trans-Polyprenyl diphosphate + 1,4-Dihydroxy-2-naphthoate <=> Demethylmenaquinol + Diphosphate + CO2 (R10757, EC 2.5.1.74). Catalysed by 1,4-dihydroxy-2-naphthoate polyprenyltransferase: EFD32_2803, EFD32_1712.
9. Demethylmenaquinol => Menaquinol. Reaction R09736. No gene is listed for this step.
